# Two-component system - Protaetiibacter sp. SSC-01
KEGG pathway proa02020
Organism: Protaetiibacter sp. SSC-01 (Prokaryotes > Bacteria > Actinomycetota > Protaetiibacter)
Projected from a reference pathway through KEGG orthologs, so not all of it need apply to this organism.
Only part of this genome's gene assignments is listed here.
Class: Environmental Information Processing > Signal transduction

## Genes
- H4J02_04860: cytochrome ubiquinol oxidase subunit I [K00425; EC 7.1.1.7]
- cydB (H4J02_04865): cytochrome bd ubiquinol oxidase subunit II [K00426; EC 7.1.1.7]
- glsA (H4J02_10025): glutaminase [K01425; EC 3.5.1.2]
- pstS (H4J02_02500): phosphate transport system substrate-binding protein [K02040]
- dnaA (H4J02_00005): chromosomal replication initiator protein [K02313]
